Cell wall organisation > callose > callose synthase
Aquilegia oxysepala, MapMan bin assignment (PLAZA 5.0)

Identifier: 21.7.1
Parent bin: Cell wall organisation > callose

Genes assigned to this bin (9):
Aqoxy1G02430, Aqoxy1G01782, Aqoxy4G00278, Aqoxy2G00054, Aqoxy7G03480, Aqoxy4G00815, Aqoxy2G01644, Aqoxy2G00053, Aqoxy3G01312
